Organism: Romboutsia maritimum. Proteins placed by automatic annotation (unreviewed entries).

Sub-pathway: L-seryl-tRNA(Sec) from L-serine and tRNA(Sec)
Step 1 of 1: serine--tRNA ligase (EC 6.1.1.11). Genes: serS (CHF27_012960, A0A371IPX3)
  tRNA(Ser) + L-serine + ATP = L-seryl-tRNA(Ser) + AMP + diphosphate + H(+) [RHEA:12292]
  tRNA(Sec) + L-serine + ATP = L-seryl-tRNA(Sec) + AMP + diphosphate + H(+) [RHEA:42580]

Sub-pathway: selenocysteinyl-tRNA(Sec) from L-seryl-tRNA(Sec) (bacterial route)
Step 1 of 1: L-seryl-tRNA(Sec) selenium transferase (EC 2.9.1.1). Genes: selA (CHF27_005315, A0A371IU34)
  L-seryl-tRNA(Sec) + selenophosphate + H(+) = L-selenocysteinyl-tRNA(Sec) + phosphate [RHEA:22728]

Pathway: selenocysteinyl-tRNA(Sec) biosynthesis (aminoacyl-trna biosynthesis) in Romboutsia maritimum.
